EMBL GEMs Mesoplasma chauliocola ATCC 49578: Nucleotide Salvage Pathway
Organism: Mesoplasma chauliocola ATCC 49578
56 reactions and 22 genes.
The model file names no subsystems; reactions are grouped by the subsystem or pathway that their identifiers have in BiGG, VMH, KEGG or MetaCyc, so a group may be only a fragment of its pathway.

1. Adenylate kinase, EC 2.7.4.3
   AMP + ATP ⇌ 2 ADP  (cytosol)
   Genes: WP_027875718.1

2. Adentylate kinase (GTP), EC 2.7.4.4
   AMP + GTP ⇌ ADP + GDP  (cytosol)
   Genes: WP_027875718.1

3. Adenosine kinase, EC 2.7.1.74
   Adenosine + ATP → ADP + AMP + H+  (cytosol)
   Genes: WP_027875718.1 or WP_036246595.1

4. AMP nucleosidase, EC 3.2.2.4
   AMP + H2O → Adenine + Alpha-D-Ribose 5-phosphate  (cytosol)

5. Adenine phosphoribosyltransferase, EC 2.4.2.8
   Adenine + 5-Phospho-alpha-D-ribose 1-diphosphate → AMP + Diphosphate  (cytosol)
   Genes: WP_027875316.1

6. Purine-nucleoside phosphorylase (Adenosine), EC 2.4.2.1
   Adenosine + Phosphate ⇌ Adenine + Alpha-D-Ribose 1-phosphate  (cytosol)
   Genes: WP_027875500.1

7. Purine-nucleoside phosphorylase (Deoxyadenosine), EC 2.4.2.1
   Deoxyadenosine + Phosphate ⇌ 2-Deoxy-D-ribose 1-phosphate + Adenine  (cytosol)
   Genes: WP_027875500.1

8. Deoxyuridine phosphorylase, EC 2.4.2.4
   Deoxyuridine + Phosphate ⇌ 2-Deoxy-D-ribose 1-phosphate + Uracil  (cytosol)
   Genes: WP_027875500.1 or WP_027875741.1

9. Purine-nucleoside phosphorylase (Deoxyguanosine), EC 2.4.2.4
   Deoxyguanosine + Phosphate ⇌ 2-Deoxy-D-ribose 1-phosphate + Guanine  (cytosol)

10. Purine-nucleoside phosphorylase (Deoxyinosine), EC 2.4.2.4
   Deoxyinosine + Phosphate ⇌ 2-Deoxy-D-ribose 1-phosphate + Hypoxanthine  (cytosol)

11. Thymidine phosphorylase, EC 2.4.2.4
   Phosphate + Thymidine ⇌ 2-Deoxy-D-ribose 1-phosphate + Thymine  (cytosol)
   Genes: WP_027875741.1

12. Hypoxanthine phosphoribosyltransferase (Hypoxanthine), EC 2.4.2.8
   Hypoxanthine + 5-Phospho-alpha-D-ribose 1-diphosphate → IMP + Diphosphate  (cytosol)
   Genes: WP_027875565.1

13. Guanine deaminase, EC 3.5.4.3
   Guanine + H+ + H2O → Ammonium + Xanthine  (cytosol)
   Genes: WP_027875864.1

14. Guanine phosphoribosyltransferase, EC 2.4.2.8
   Guanine + 5-Phospho-alpha-D-ribose 1-diphosphate → GMP + Diphosphate  (cytosol)
   Genes: WP_027875316.1 or WP_027875565.1

15. Guanylate kinase (GMP:ATP), EC 2.7.4.8
   ATP + GMP ⇌ ADP + GDP  (cytosol)
   Genes: WP_027875240.1

16. Pyrimidine-nucleoside phosphorylase (uracil), EC 2.4.2.3
   Phosphate + Uridine ⇌ Alpha-D-Ribose 1-phosphate + Uracil  (cytosol)
   Genes: WP_027875741.1

17. Uracil phosphoribosyltransferase, EC 2.4.2.9
   5-Phospho-alpha-D-ribose 1-diphosphate + Uracil → Diphosphate + UMP  (cytosol)
   Genes: WP_027875752.1

18. UMP kinase, EC 2.7.4.4
   ATP + UMP ⇌ ADP + UDP  (cytosol)
   Genes: WP_027875243.1 or WP_027875443.1

19. ATP amine hydrolysis (spontaneous), EC 3.5.4.18
   ATP + H+ + H2O → ITP + Ammonium  (cytosol)
   Genes: none (spontaneous)

20. Adentylate kinase (ITP)
   AMP + ITP ⇌ ADP + IDP  (cytosol)
   Genes: WP_027875718.1

21. Nucleoside-triphosphatase (ITP), EC 3.6.1.5
   H2O + ITP → H+ + IDP + Phosphate  (cytosol)
   Genes: WP_027875265.1

22. Nucleoside triphosphate pyrophosphorylase (itp), EC 3.6.1.8
   H2O + ITP → H+ + IMP + Diphosphate  (cytosol)
   Genes: WP_027875396.1

23. CMP nucleosidase, EC 3.2.2.10
   CMP + H2O → Cytosine + Alpha-D-Ribose 5-phosphate  (cytosol)

24. Cytidine deaminase, EC 3.5.4.5
   Cytidine + H+ + H2O → Ammonium + Uridine  (cytosol)
   Genes: WP_027875719.1

25. Uridine kinase  ATPUridine, EC 2.7.1.48
   ATP + Uridine → ADP + H+ + UMP  (cytosol)
   Genes: WP_084545422.1

26. Uridine kinase (GTP:Uridine), EC 2.7.1.48
   GTP + Uridine → GDP + H+ + UMP  (cytosol)
   Genes: WP_084545422.1

27. ATP:cytidine 5'-phosphotransferase, EC 2.7.1.48
   ATP + Cytidine → ADP + CMP + H+  (cytosol)
   Genes: WP_084545422.1

28. Cytidine kinase (GTP), EC 2.7.1.48
   Cytidine + GTP → CMP + GDP + H+  (cytosol)
   Genes: WP_084545422.1

29. Cytidylate kinase (CMP), EC 2.7.4.25
   ATP + CMP ⇌ ADP + CDP  (cytosol)
   Genes: WP_027875243.1

30. Ribonucleoside-diphosphate reductase (CDP), EC 1.17.4.1
   CDP + Reduced thioredoxin → DCDP + H2O + Oxidized thioredoxin  (cytosol)
   Genes: WP_027875415.1 and WP_084545410.1

31. Cytidylate kinase (dCMP), EC 2.7.4.25
   ATP + DCMP ⇌ ADP + DCDP  (cytosol)
   Genes: WP_027875243.1

32. Deoxyadenylate kinase, EC 2.7.4.3
   ATP + DAMP ⇌ ADP + DADP  (cytosol)
   Genes: WP_027875718.1

33. Deoxyguanylate kinase (dGMP:ATP), EC 2.7.4.8
   ATP + DGMP ⇌ ADP + DGDP  (cytosol)
   Genes: WP_027875240.1

34. Nucleoside-diphosphate kinase (ATP:dGDP), EC 2.7.4.6
   ATP + DGDP ⇌ ADP + DGTP  (cytosol)

35. Nucleoside triphosphate tripolyhydrolase, EC 3.1.5.1
   DGTP + H2O → Deoxyguanosine + Inorganic triphosphate  (cytosol)

36. Deoxyuridine kinase (ATP:Deoxyuridine), EC 2.7.1.21
   ATP + Deoxyuridine → ADP + DUMP + H+  (cytosol)
   Genes: WP_027875525.1

37. Thymidylate synthase, EC 2.1.1.45
   DUMP + 5,10-Methylenetetrahydrofolate → 7,8-Dihydrofolate + DTMP  (cytosol)
   Genes: WP_027875633.1

38. DTMP kinase, EC 2.7.4.9
   ATP + DTMP ⇌ ADP + DTDP  (cytosol)
   Genes: WP_027875869.1

39. Nucleoside-diphosphate kinase (ATP:dTDP), EC 2.7.4.6
   ATP + DTDP ⇌ ADP + DTTP  (cytosol)

40. Uridylate kinase (dUMP), EC 2.7.4.9
   ATP + DUMP ⇌ ADP + DUDP  (cytosol)
   Genes: WP_027875243.1 or WP_027875443.1 or WP_027875869.1

41. Nucleoside-diphosphate kinase (ATP:dUDP), EC 2.7.4.6
   ATP + DUDP ⇌ ADP + DUTP  (cytosol)

42. GTP amine hydrolysis (spontaneous)
   GTP + H+ + H2O → Ammonium + XTP  (cytosol)
   Genes: none (spontaneous)

43. Nucleoside triphosphate pyrophosphorylase (xtp), EC 3.6.1.66
   H2O + XTP → H+ + Diphosphate + Xanthosine 5'-phosphate  (cytosol)
   Genes: WP_027875396.1

44. Nicotinate-nucleotide adenylyltransferase, EC 2.7.7.18
   ATP + H+ + Nicotinate D-ribonucleotide ⇌ Deamino-NAD+ + Diphosphate  (cytosol)
   Genes: WP_027875394.1

45. Nucleoside-triphosphatase (GTP), EC 3.6.5.6
   GTP + H2O → GDP + H+ + Phosphate  (cytosol)
   Genes: WP_027875265.1

46. Nucleoside-triphosphatase (CTP), EC 3.6.1.5
   CTP + H2O → CDP + H+ + Phosphate  (cytosol)
   Genes: WP_027875265.1

47. Pyruvate kinase(2), EC 2.7.1.40
   H+ + Phosphoenolpyruvate + UDP → Pyruvate + UTP  (cytosol)

48. Ribonucleoside triphosphate reductase  UTP, EC 1.17.4.2
   Reduced thioredoxin + UTP → DUTP + H2O + Oxidized thioredoxin  (cytosol)
   Genes: WP_027875222.1

49. Ribonucleoside-diphosphate reductase (GDP), EC 1.17.4.1
   GDP + Reduced thioredoxin → DGDP + H2O + Oxidized thioredoxin  (cytosol)
   Genes: WP_027875415.1 and WP_084545410.1

50. Ribonucleoside triphosphate reductase  ATP, EC 1.17.4.2
   ATP + Reduced thioredoxin → DATP + H2O + Oxidized thioredoxin  (cytosol)
   Genes: WP_027875222.1

51. DATP amine hydrolysis (spontaneous)
   DATP + H+ + H2O → DITP + Ammonium  (cytosol)
   Genes: none (spontaneous)

52. Nucleoside triphosphate pyrophosphorylase (ditp), EC 3.6.1.66
   DITP + H2O → DIMP + H+ + Diphosphate  (cytosol)
   Genes: WP_027875396.1

53. 5'-nucleotidase (dIMP)
   DIMP + H2O → Deoxyinosine + Phosphate  (cytosol)

54. Ribonucleoside triphosphate reductase  GTP, EC 1.17.4.2
   GTP + Reduced thioredoxin → DGTP + H2O + Oxidized thioredoxin  (cytosol)
   Genes: WP_027875222.1

55. Ribonucleoside triphosphate reductase  CTP, EC 1.17.4.2
   CTP + Reduced thioredoxin → DCTP + H2O + Oxidized thioredoxin  (cytosol)
   Genes: WP_027875222.1

56. Thymidine kinase (ATP:thymidine), EC 2.7.1.21
   ATP + Thymidine → ADP + DTMP + H+  (cytosol)
   Genes: WP_027875525.1